Organism: Halarcobacter anaerophilus DSM 24636, genome GCF_006459125.1 (Campylobacterota); 1 of 2 orthologous groups of one pathway present.

- AsnB, Asparagine synthetase B (glutamine-hydrolyzing) (COG0367; EC 6.3.5.4): AANAER_RS00805 (WP_129081367.1, 592 aa)
  L-aspartate + L-glutamine + ATP + H2O = L-asparagine + L-glutamate + AMP + diphosphate + H(+)
Not found in this genome: AsnA (COG2502)

Pathway or system: Asparagine biosynthesis.
